One subsystem of ecModel_batch (Yeast-Species-GEMs, ec_Dekkera_bruxellensis_GEM), a genome-scale metabolic model of Brettanomyces bruxellensis: 193 reactions and 18 genes (part 1 of 2).

1. myo-inositol 1-phosphatase, EC 3.1.3.25
   1D-myo-inositol 1-phosphate + H2O → myo-inositol + phosphate  (cytoplasm)
   Genes: INM1 [YHR046C]

2. phosphatidylinositol 4-kinase (1-16:0, 2-16:1), vacuolar membrane, EC 2.7.1.67
   1-phosphatidyl-1D-myo-inositol (1-16:0, 2-16:1) + ATP → H+ + ADP + 1-phosphatidyl-1D-myo-inositol 4-phosphate (1-16:0, 2-16:1)  (vacuolar membrane)
   Genes: LSB6 [A0A3F2Y260_DEKBR]

3. phosphatidylinositol 4-kinase (1-16:1, 2-16:1), vacuolar membrane, EC 2.7.1.67
   ATP + 1-phosphatidyl-1D-myo-inositol (1-16:1, 2-16:1) → H+ + ADP + 1-phosphatidyl-1D-myo-inositol 4-phosphate (1-16:1, 2-16:1)  (vacuolar membrane)
   Genes: LSB6 [A0A3F2Y260_DEKBR]

4. phosphatidylinositol 4-kinase (1-18:0, 2-16:1), vacuolar membrane, EC 2.7.1.67
   ATP + 1-phosphatidyl-1D-myo-inositol (1-18:0, 2-16:1) → H+ + ADP + 1-phosphatidyl-1D-myo-inositol 4-phosphate (1-18:0, 2-16:1)  (vacuolar membrane)
   Genes: LSB6 [A0A3F2Y260_DEKBR]

5. phosphatidylinositol 4-kinase (1-18:1, 2-16:1), vacuolar membrane, EC 2.7.1.67
   ATP + 1-phosphatidyl-1D-myo-inositol (1-18:1, 2-16:1) → H+ + ADP + 1-phosphatidyl-1D-myo-inositol 4-phosphate (1-18:1, 2-16:1)  (vacuolar membrane)
   Genes: LSB6 [A0A3F2Y260_DEKBR]

6. phosphatidylinositol 4-kinase (1-16:0, 2-18:1), vacuolar membrane, EC 2.7.1.67
   ATP + 1-phosphatidyl-1D-myo-inositol (1-16:0, 2-18:1) → H+ + ADP + 1-phosphatidyl-1D-myo-inositol 4-phosphate (1-16:0, 2-18:1)  (vacuolar membrane)
   Genes: LSB6 [A0A3F2Y260_DEKBR]

7. phosphatidylinositol 4-kinase (1-16:1, 2-18:1), vacuolar membrane, EC 2.7.1.67
   ATP + 1-phosphatidyl-1D-myo-inositol (1-16:1, 2-18:1) → H+ + ADP + 1-phosphatidyl-1D-myo-inositol 4-phosphate (1-16:1, 2-18:1)  (vacuolar membrane)
   Genes: LSB6 [A0A3F2Y260_DEKBR]

8. phosphatidylinositol 4-kinase (1-18:0, 2-18:1), vacuolar membrane, EC 2.7.1.67
   ATP + 1-phosphatidyl-1D-myo-inositol (1-18:0, 2-18:1) → H+ + ADP + 1-phosphatidyl-1D-myo-inositol 4-phosphate (1-18:0, 2-18:1)  (vacuolar membrane)
   Genes: LSB6 [A0A3F2Y260_DEKBR]

9. phosphatidylinositol 4-kinase (1-18:1, 2-18:1), vacuolar membrane, EC 2.7.1.67
   ATP + 1-phosphatidyl-1D-myo-inositol (1-18:1, 2-18:1) → H+ + ADP + 1-phosphatidyl-1D-myo-inositol 4-phosphate (1-18:1, 2-18:1)  (vacuolar membrane)
   Genes: LSB6 [A0A3F2Y260_DEKBR]

10. phosphatidylinositol 4-kinase (1-16:0, 2-16:1), nucleus, EC 2.7.1.67
   ATP + 1-phosphatidyl-1D-myo-inositol (1-16:0, 2-16:1) → ADP + H+ + 1-phosphatidyl-1D-myo-inositol 4-phosphate (1-16:0, 2-16:1)  (nucleus)
   Genes: PIK1 [A0A3F2Y894_DEKBR]

11. PI 4-P 5-kinase (1-16:0, 2-16:1), nucleus, EC 2.7.1.68
   ATP + 1-phosphatidyl-1D-myo-inositol 4-phosphate (1-16:0, 2-16:1) → ADP + H+ + 1-phosphatidyl-1D-myo-inositol 4,5-bisphosphate (1-16:0, 2-16:1)  (nucleus)
   Genes: MSS4 [A0A3F2Y4J0_DEKBR]

12. PI 4,5-P2 phospholipase C (1-16:0, 2-16:1), nucleus, EC 3.1.4.11
   H2O + 1-phosphatidyl-1D-myo-inositol 4,5-bisphosphate (1-16:0, 2-16:1) → 1D-myo-inositol 1,4,5-trisphosphate + H+ + diglyceride (1-16:0, 2-16:1)  (nucleus)
   Genes: PLC1 [Dekkera_bruxellensis@Seq_59]

13. inositol-1,4,5-triphosphate 6-kinase, nucleus (No1)
   1D-myo-inositol 1,4,5-trisphosphate [nucleus] + ATP [nucleus] + H+ [nucleus] + 1.3323e-07 prot_A0A3F2Y6V6 [cytoplasm] → 1D-myo-inositol 1,4,5,6-tetrakisphosphate [nucleus] + ADP [nucleus]
   Genes: ARG82 [A0A3F2Y6V6_DEKBR]

14. inositol-1,4,5,6- tetrakisphosphate 3-kinase, nucleus (No1)
   1D-myo-inositol 1,4,5,6-tetrakisphosphate [nucleus] + ATP [nucleus] + H+ [nucleus] + 1.3323e-07 prot_A0A3F2Y6V6 [cytoplasm] → ADP [nucleus] + myo-inositol 1,3,4,5,6-pentakisphosphate [nucleus]
   Genes: ARG82 [A0A3F2Y6V6_DEKBR]

15. inositol-1,4,5-trisphosphate 3-kinase, nucleus (No1)
   1D-myo-inositol 1,4,5-trisphosphate [nucleus] + ATP [nucleus] + H+ [nucleus] + 1.3323e-07 prot_A0A3F2Y6V6 [cytoplasm] → 1D-myo-inositol 1,3,4,5-tetrakisphosphate [nucleus] + ADP [nucleus]
   Genes: ARG82 [A0A3F2Y6V6_DEKBR]

16. inositol-1,3,4,5-triphosphate 6-kinase, nucleus (No1)
   1D-myo-inositol 1,3,4,5-tetrakisphosphate [nucleus] + ATP [nucleus] + H+ [nucleus] + 1.3323e-07 prot_A0A3F2Y6V6 [cytoplasm] → ADP [nucleus] + myo-inositol 1,3,4,5,6-pentakisphosphate [nucleus]
   Genes: ARG82 [A0A3F2Y6V6_DEKBR]

17. phosphatidylinositol 4-kinase (1-16:1, 2-16:1), nucleus, EC 2.7.1.67
   ATP + 1-phosphatidyl-1D-myo-inositol (1-16:1, 2-16:1) → ADP + H+ + 1-phosphatidyl-1D-myo-inositol 4-phosphate (1-16:1, 2-16:1)  (nucleus)
   Genes: PIK1 [A0A3F2Y894_DEKBR]

18. PI 4-P 5-kinase (1-16:1, 2-16:1), nucleus, EC 2.7.1.68
   ATP + 1-phosphatidyl-1D-myo-inositol 4-phosphate (1-16:1, 2-16:1) → ADP + H+ + 1-phosphatidyl-1D-myo-inositol 4,5-bisphosphate (1-16:1, 2-16:1)  (nucleus)
   Genes: MSS4 [A0A3F2Y4J0_DEKBR]

19. PI 4,5-P2 phospholipase C (1-16:1, 2-16:1), nucleus, EC 3.1.4.11
   H2O + 1-phosphatidyl-1D-myo-inositol 4,5-bisphosphate (1-16:1, 2-16:1) → 1D-myo-inositol 1,4,5-trisphosphate + H+ + diglyceride (1-16:1, 2-16:1)  (nucleus)
   Genes: PLC1 [Dekkera_bruxellensis@Seq_59]

20. phosphatidylinositol 4-kinase (1-18:0, 2-16:1), nucleus, EC 2.7.1.67
   ATP + 1-phosphatidyl-1D-myo-inositol (1-18:0, 2-16:1) → ADP + H+ + 1-phosphatidyl-1D-myo-inositol 4-phosphate (1-18:0, 2-16:1)  (nucleus)
   Genes: PIK1 [A0A3F2Y894_DEKBR]

21. PI 4-P 5-kinase (1-18:0, 2-16:1), nucleus, EC 2.7.1.68
   ATP + 1-phosphatidyl-1D-myo-inositol 4-phosphate (1-18:0, 2-16:1) → ADP + H+ + 1-phosphatidyl-1D-myo-inositol 4,5-bisphosphate (1-18:0, 2-16:1)  (nucleus)
   Genes: MSS4 [A0A3F2Y4J0_DEKBR]

22. PI 4,5-P2 phospholipase C (1-18:0, 2-16:1), nucleus, EC 3.1.4.11
   H2O + 1-phosphatidyl-1D-myo-inositol 4,5-bisphosphate (1-18:0, 2-16:1) → 1D-myo-inositol 1,4,5-trisphosphate + H+ + diglyceride (1-18:0, 2-16:1)  (nucleus)
   Genes: PLC1 [Dekkera_bruxellensis@Seq_59]

23. phosphatidylinositol 4-kinase (1-18:1, 2-16:1), nucleus, EC 2.7.1.67
   ATP + 1-phosphatidyl-1D-myo-inositol (1-18:1, 2-16:1) → ADP + H+ + 1-phosphatidyl-1D-myo-inositol 4-phosphate (1-18:1, 2-16:1)  (nucleus)
   Genes: PIK1 [A0A3F2Y894_DEKBR]

24. PI 4-P 5-kinase (1-18:1, 2-16:1), nucleus, EC 2.7.1.68
   ATP + 1-phosphatidyl-1D-myo-inositol 4-phosphate (1-18:1, 2-16:1) → ADP + H+ + 1-phosphatidyl-1D-myo-inositol 4,5-bisphosphate (1-18:1, 2-16:1)  (nucleus)
   Genes: MSS4 [A0A3F2Y4J0_DEKBR]

25. PI 4,5-P2 phospholipase C (1-18:1, 2-16:1), nucleus, EC 3.1.4.11
   H2O + 1-phosphatidyl-1D-myo-inositol 4,5-bisphosphate (1-18:1, 2-16:1) → 1D-myo-inositol 1,4,5-trisphosphate + H+ + diglyceride (1-18:1, 2-16:1)  (nucleus)
   Genes: PLC1 [Dekkera_bruxellensis@Seq_59]

26. phosphatidylinositol 4-kinase (1-16:0, 2-18:1), nucleus, EC 2.7.1.67
   ATP + 1-phosphatidyl-1D-myo-inositol (1-16:0, 2-18:1) → ADP + H+ + 1-phosphatidyl-1D-myo-inositol 4-phosphate (1-16:0, 2-18:1)  (nucleus)
   Genes: PIK1 [A0A3F2Y894_DEKBR]

27. PI 4-P 5-kinase (1-16:0, 2-18:1), nucleus, EC 2.7.1.68
   ATP + 1-phosphatidyl-1D-myo-inositol 4-phosphate (1-16:0, 2-18:1) → ADP + H+ + 1-phosphatidyl-1D-myo-inositol 4,5-bisphosphate (1-16:0, 2-18:1)  (nucleus)
   Genes: MSS4 [A0A3F2Y4J0_DEKBR]

28. PI 4,5-P2 phospholipase C (1-16:0, 2-18:1), nucleus, EC 3.1.4.11
   H2O + 1-phosphatidyl-1D-myo-inositol 4,5-bisphosphate (1-16:0, 2-18:1) → 1D-myo-inositol 1,4,5-trisphosphate + H+ + diglyceride (1-16:0, 2-18:1)  (nucleus)
   Genes: PLC1 [Dekkera_bruxellensis@Seq_59]

29. phosphatidylinositol 4-kinase (1-16:1, 2-18:1), nucleus, EC 2.7.1.67
   ATP + 1-phosphatidyl-1D-myo-inositol (1-16:1, 2-18:1) → ADP + H+ + 1-phosphatidyl-1D-myo-inositol 4-phosphate (1-16:1, 2-18:1)  (nucleus)
   Genes: PIK1 [A0A3F2Y894_DEKBR]

30. PI 4-P 5-kinase (1-16:1, 2-18:1), nucleus, EC 2.7.1.68
   ATP + 1-phosphatidyl-1D-myo-inositol 4-phosphate (1-16:1, 2-18:1) → ADP + H+ + 1-phosphatidyl-1D-myo-inositol 4,5-bisphosphate (1-16:1, 2-18:1)  (nucleus)
   Genes: MSS4 [A0A3F2Y4J0_DEKBR]

31. PI 4,5-P2 phospholipase C (1-16:1, 2-18:1), nucleus, EC 3.1.4.11
   H2O + 1-phosphatidyl-1D-myo-inositol 4,5-bisphosphate (1-16:1, 2-18:1) → 1D-myo-inositol 1,4,5-trisphosphate + H+ + diglyceride (1-16:1, 2-18:1)  (nucleus)
   Genes: PLC1 [Dekkera_bruxellensis@Seq_59]

32. phosphatidylinositol 4-kinase (1-18:0, 2-18:1), nucleus, EC 2.7.1.67
   ATP + 1-phosphatidyl-1D-myo-inositol (1-18:0, 2-18:1) → ADP + H+ + 1-phosphatidyl-1D-myo-inositol 4-phosphate (1-18:0, 2-18:1)  (nucleus)
   Genes: PIK1 [A0A3F2Y894_DEKBR]

33. PI 4-P 5-kinase (1-18:0, 2-18:1), nucleus, EC 2.7.1.68
   ATP + 1-phosphatidyl-1D-myo-inositol 4-phosphate (1-18:0, 2-18:1) → ADP + H+ + 1-phosphatidyl-1D-myo-inositol 4,5-bisphosphate (1-18:0, 2-18:1)  (nucleus)
   Genes: MSS4 [A0A3F2Y4J0_DEKBR]

34. PI 4,5-P2 phospholipase C (1-18:0, 2-18:1), nucleus, EC 3.1.4.11
   H2O + 1-phosphatidyl-1D-myo-inositol 4,5-bisphosphate (1-18:0, 2-18:1) → 1D-myo-inositol 1,4,5-trisphosphate + H+ + diglyceride (1-18:0, 2-18:1)  (nucleus)
   Genes: PLC1 [Dekkera_bruxellensis@Seq_59]

35. phosphatidylinositol 4-kinase (1-18:1, 2-18:1), nucleus, EC 2.7.1.67
   ATP + 1-phosphatidyl-1D-myo-inositol (1-18:1, 2-18:1) → ADP + H+ + 1-phosphatidyl-1D-myo-inositol 4-phosphate (1-18:1, 2-18:1)  (nucleus)
   Genes: PIK1 [A0A3F2Y894_DEKBR]

36. PI 4-P 5-kinase (1-18:1, 2-18:1), nucleus, EC 2.7.1.68
   ATP + 1-phosphatidyl-1D-myo-inositol 4-phosphate (1-18:1, 2-18:1) → ADP + H+ + 1-phosphatidyl-1D-myo-inositol 4,5-bisphosphate (1-18:1, 2-18:1)  (nucleus)
   Genes: MSS4 [A0A3F2Y4J0_DEKBR]

37. PI 4,5-P2 phospholipase C (1-18:1, 2-18:1), nucleus, EC 3.1.4.11
   H2O + 1-phosphatidyl-1D-myo-inositol 4,5-bisphosphate (1-18:1, 2-18:1) → 1D-myo-inositol 1,4,5-trisphosphate + H+ + diglyceride (1-18:1, 2-18:1)  (nucleus)
   Genes: PLC1 [Dekkera_bruxellensis@Seq_59]

38. phosphatidylinositol 3-kinase (1-16:0, 2-16:1), vacuolar membrane, EC 2.7.1.137, 2.7.11.1
   1-phosphatidyl-1D-myo-inositol (1-16:0, 2-16:1) + ATP → H+ + ADP + 1-phosphatidyl-1D-myo-inositol 3-phosphate (1-16:0, 2-16:1)  (vacuolar membrane)
   Genes: VPS15 [A0A3F2Y0Y2_DEKBR] and VPS34 [Dekkera_bruxellensis@Seq_1163]

39. PI 3-P 5-kinase (1-16:0, 2-16:1), vacuolar membrane, EC 2.7.1.150
   ATP + 1-phosphatidyl-1D-myo-inositol 3-phosphate (1-16:0, 2-16:1) → H+ + ADP + 1-phosphatidyl-1D-myo-inositol 3,5-bisphosphate (1-16:0, 2-16:1)  (vacuolar membrane)
   Genes: FAB1 [Dekkera_bruxellensis@Seq_1427]

40. phosphatidylinositol 3-kinase (1-16:1, 2-16:1), vacuolar membrane, EC 2.7.1.137, 2.7.11.1
   ATP + 1-phosphatidyl-1D-myo-inositol (1-16:1, 2-16:1) → H+ + ADP + 1-phosphatidyl-1D-myo-inositol 3-phosphate (1-16:1, 2-16:1)  (vacuolar membrane)
   Genes: VPS15 [A0A3F2Y0Y2_DEKBR] and VPS34 [Dekkera_bruxellensis@Seq_1163]

41. PI 3-P 5-kinase (1-16:1, 2-16:1), vacuolar membrane, EC 2.7.1.150
   ATP + 1-phosphatidyl-1D-myo-inositol 3-phosphate (1-16:1, 2-16:1) → H+ + ADP + 1-phosphatidyl-1D-myo-inositol 3,5-bisphosphate (1-16:1, 2-16:1)  (vacuolar membrane)
   Genes: FAB1 [Dekkera_bruxellensis@Seq_1427]

42. phosphatidylinositol 3-kinase (1-18:0, 2-16:1), vacuolar membrane, EC 2.7.1.137, 2.7.11.1
   ATP + 1-phosphatidyl-1D-myo-inositol (1-18:0, 2-16:1) → H+ + ADP + 1-phosphatidyl-1D-myo-inositol 3-phosphate (1-18:0, 2-16:1)  (vacuolar membrane)
   Genes: VPS15 [A0A3F2Y0Y2_DEKBR] and VPS34 [Dekkera_bruxellensis@Seq_1163]

43. PI 3-P 5-kinase (1-18:0, 2-16:1), vacuolar membrane, EC 2.7.1.150
   ATP + 1-phosphatidyl-1D-myo-inositol 3-phosphate (1-18:0, 2-16:1) → H+ + ADP + 1-phosphatidyl-1D-myo-inositol 3,5-bisphosphate (1-18:0, 2-16:1)  (vacuolar membrane)
   Genes: FAB1 [Dekkera_bruxellensis@Seq_1427]

44. phosphatidylinositol 3-kinase (1-18:1, 2-16:1), vacuolar membrane, EC 2.7.1.137, 2.7.11.1
   ATP + 1-phosphatidyl-1D-myo-inositol (1-18:1, 2-16:1) → H+ + ADP + 1-phosphatidyl-1D-myo-inositol 3-phosphate (1-18:1, 2-16:1)  (vacuolar membrane)
   Genes: VPS15 [A0A3F2Y0Y2_DEKBR] and VPS34 [Dekkera_bruxellensis@Seq_1163]

45. PI 3-P 5-kinase (1-18:1, 2-16:1), vacuolar membrane, EC 2.7.1.150
   ATP + 1-phosphatidyl-1D-myo-inositol 3-phosphate (1-18:1, 2-16:1) → H+ + ADP + 1-phosphatidyl-1D-myo-inositol 3,5-bisphosphate (1-18:1, 2-16:1)  (vacuolar membrane)
   Genes: FAB1 [Dekkera_bruxellensis@Seq_1427]

46. phosphatidylinositol 3-kinase (1-16:0, 2-18:1), vacuolar membrane, EC 2.7.1.137, 2.7.11.1
   ATP + 1-phosphatidyl-1D-myo-inositol (1-16:0, 2-18:1) → H+ + ADP + 1-phosphatidyl-1D-myo-inositol 3-phosphate (1-16:0, 2-18:1)  (vacuolar membrane)
   Genes: VPS15 [A0A3F2Y0Y2_DEKBR] and VPS34 [Dekkera_bruxellensis@Seq_1163]

47. PI 3-P 5-kinase (1-16:0, 2-18:1), vacuolar membrane, EC 2.7.1.150
   ATP + 1-phosphatidyl-1D-myo-inositol 3-phosphate (1-16:0, 2-18:1) → H+ + ADP + 1-phosphatidyl-1D-myo-inositol 3,5-bisphosphate (1-16:0, 2-18:1)  (vacuolar membrane)
   Genes: FAB1 [Dekkera_bruxellensis@Seq_1427]

48. phosphatidylinositol 3-kinase (1-16:1, 2-18:1), vacuolar membrane, EC 2.7.1.137, 2.7.11.1
   ATP + 1-phosphatidyl-1D-myo-inositol (1-16:1, 2-18:1) → H+ + ADP + 1-phosphatidyl-1D-myo-inositol 3-phosphate (1-16:1, 2-18:1)  (vacuolar membrane)
   Genes: VPS15 [A0A3F2Y0Y2_DEKBR] and VPS34 [Dekkera_bruxellensis@Seq_1163]

49. PI 3-P 5-kinase (1-16:1, 2-18:1), vacuolar membrane, EC 2.7.1.150
   ATP + 1-phosphatidyl-1D-myo-inositol 3-phosphate (1-16:1, 2-18:1) → H+ + ADP + 1-phosphatidyl-1D-myo-inositol 3,5-bisphosphate (1-16:1, 2-18:1)  (vacuolar membrane)
   Genes: FAB1 [Dekkera_bruxellensis@Seq_1427]

50. phosphatidylinositol 3-kinase (1-18:0, 2-18:1), vacuolar membrane, EC 2.7.1.137, 2.7.11.1
   ATP + 1-phosphatidyl-1D-myo-inositol (1-18:0, 2-18:1) → H+ + ADP + 1-phosphatidyl-1D-myo-inositol 3-phosphate (1-18:0, 2-18:1)  (vacuolar membrane)
   Genes: VPS15 [A0A3F2Y0Y2_DEKBR] and VPS34 [Dekkera_bruxellensis@Seq_1163]

51. PI 3-P 5-kinase (1-18:0, 2-18:1), vacuolar membrane, EC 2.7.1.150
   ATP + 1-phosphatidyl-1D-myo-inositol 3-phosphate (1-18:0, 2-18:1) → H+ + ADP + 1-phosphatidyl-1D-myo-inositol 3,5-bisphosphate (1-18:0, 2-18:1)  (vacuolar membrane)
   Genes: FAB1 [Dekkera_bruxellensis@Seq_1427]

52. phosphatidylinositol 3-kinase (1-18:1, 2-18:1), vacuolar membrane, EC 2.7.1.137, 2.7.11.1
   ATP + 1-phosphatidyl-1D-myo-inositol (1-18:1, 2-18:1) → H+ + ADP + 1-phosphatidyl-1D-myo-inositol 3-phosphate (1-18:1, 2-18:1)  (vacuolar membrane)
   Genes: VPS15 [A0A3F2Y0Y2_DEKBR] and VPS34 [Dekkera_bruxellensis@Seq_1163]

53. PI 3-P 5-kinase (1-18:1, 2-18:1), vacuolar membrane, EC 2.7.1.150
   ATP + 1-phosphatidyl-1D-myo-inositol 3-phosphate (1-18:1, 2-18:1) → H+ + ADP + 1-phosphatidyl-1D-myo-inositol 3,5-bisphosphate (1-18:1, 2-18:1)  (vacuolar membrane)
   Genes: FAB1 [Dekkera_bruxellensis@Seq_1427]

54. PI 4,5-P2 phospholipase C (1-16:0, 2-16:1), cytoplasm, EC 3.1.4.11
   H2O + 1-phosphatidyl-1D-myo-inositol 4,5-bisphosphate (1-16:0, 2-16:1) → H+ + diglyceride (1-16:0, 2-16:1) + 1D-myo-inositol 1,4,5-trisphosphate  (cytoplasm)
   Genes: PLC1 [Dekkera_bruxellensis@Seq_59]

55. PI 4,5-P2 phospholipase C (1-16:1, 2-16:1), cytoplasm, EC 3.1.4.11
   H2O + 1-phosphatidyl-1D-myo-inositol 4,5-bisphosphate (1-16:1, 2-16:1) → H+ + 1D-myo-inositol 1,4,5-trisphosphate + diglyceride (1-16:1, 2-16:1)  (cytoplasm)
   Genes: PLC1 [Dekkera_bruxellensis@Seq_59]

56. PI 4,5-P2 phospholipase C (1-18:0, 2-16:1), cytoplasm, EC 3.1.4.11
   H2O + 1-phosphatidyl-1D-myo-inositol 4,5-bisphosphate (1-18:0, 2-16:1) → H+ + 1D-myo-inositol 1,4,5-trisphosphate + diglyceride (1-18:0, 2-16:1)  (cytoplasm)
   Genes: PLC1 [Dekkera_bruxellensis@Seq_59]

57. PI 4,5-P2 phospholipase C (1-18:1, 2-16:1), cytoplasm, EC 3.1.4.11
   H2O + 1-phosphatidyl-1D-myo-inositol 4,5-bisphosphate (1-18:1, 2-16:1) → H+ + 1D-myo-inositol 1,4,5-trisphosphate + diglyceride (1-18:1, 2-16:1)  (cytoplasm)
   Genes: PLC1 [Dekkera_bruxellensis@Seq_59]

58. PI 4,5-P2 phospholipase C (1-16:0, 2-18:1), cytoplasm, EC 3.1.4.11
   H2O + 1-phosphatidyl-1D-myo-inositol 4,5-bisphosphate (1-16:0, 2-18:1) → H+ + 1D-myo-inositol 1,4,5-trisphosphate + diglyceride (1-16:0, 2-18:1)  (cytoplasm)
   Genes: PLC1 [Dekkera_bruxellensis@Seq_59]

59. PI 4,5-P2 phospholipase C (1-16:1, 2-18:1), cytoplasm, EC 3.1.4.11
   H2O + 1-phosphatidyl-1D-myo-inositol 4,5-bisphosphate (1-16:1, 2-18:1) → H+ + 1D-myo-inositol 1,4,5-trisphosphate + diglyceride (1-16:1, 2-18:1)  (cytoplasm)
   Genes: PLC1 [Dekkera_bruxellensis@Seq_59]

60. PI 4,5-P2 phospholipase C (1-18:0, 2-18:1), cytoplasm, EC 3.1.4.11
   H2O + 1-phosphatidyl-1D-myo-inositol 4,5-bisphosphate (1-18:0, 2-18:1) → H+ + 1D-myo-inositol 1,4,5-trisphosphate + diglyceride (1-18:0, 2-18:1)  (cytoplasm)
   Genes: PLC1 [Dekkera_bruxellensis@Seq_59]

61. PI 4,5-P2 phospholipase C (1-18:1, 2-18:1), cytoplasm, EC 3.1.4.11
   H2O + 1-phosphatidyl-1D-myo-inositol 4,5-bisphosphate (1-18:1, 2-18:1) → H+ + 1D-myo-inositol 1,4,5-trisphosphate + diglyceride (1-18:1, 2-18:1)  (cytoplasm)
   Genes: PLC1 [Dekkera_bruxellensis@Seq_59]

62. PI 3-P phosphatase (1-16:0, 2-16:1), ER membrane, EC 3.1.3.-
   H2O + 1-phosphatidyl-1D-myo-inositol 3-phosphate (1-16:0, 2-16:1) → phosphate + 1-phosphatidyl-1D-myo-inositol (1-16:0, 2-16:1)  (endoplasmic reticulum membrane)
   Genes: SAC1 [A0A3F2Y2Q0_DEKBR]

63. PI 3-P phosphatase (1-16:1, 2-16:1), ER membrane, EC 3.1.3.-
   H2O + 1-phosphatidyl-1D-myo-inositol 3-phosphate (1-16:1, 2-16:1) → phosphate + 1-phosphatidyl-1D-myo-inositol (1-16:1, 2-16:1)  (endoplasmic reticulum membrane)
   Genes: SAC1 [A0A3F2Y2Q0_DEKBR]

64. PI 3-P phosphatase (1-18:0, 2-16:1), ER membrane, EC 3.1.3.-
   H2O + 1-phosphatidyl-1D-myo-inositol 3-phosphate (1-18:0, 2-16:1) → phosphate + 1-phosphatidyl-1D-myo-inositol (1-18:0, 2-16:1)  (endoplasmic reticulum membrane)
   Genes: SAC1 [A0A3F2Y2Q0_DEKBR]

65. PI 3-P phosphatase (1-18:1, 2-16:1), ER membrane, EC 3.1.3.-
   H2O + 1-phosphatidyl-1D-myo-inositol 3-phosphate (1-18:1, 2-16:1) → phosphate + 1-phosphatidyl-1D-myo-inositol (1-18:1, 2-16:1)  (endoplasmic reticulum membrane)
   Genes: SAC1 [A0A3F2Y2Q0_DEKBR]

66. PI 3-P phosphatase (1-16:0, 2-18:1), ER membrane, EC 3.1.3.-
   H2O + 1-phosphatidyl-1D-myo-inositol 3-phosphate (1-16:0, 2-18:1) → phosphate + 1-phosphatidyl-1D-myo-inositol (1-16:0, 2-18:1)  (endoplasmic reticulum membrane)
   Genes: SAC1 [A0A3F2Y2Q0_DEKBR]

67. PI 3-P phosphatase (1-16:1, 2-18:1), ER membrane, EC 3.1.3.-
   H2O + 1-phosphatidyl-1D-myo-inositol 3-phosphate (1-16:1, 2-18:1) → phosphate + 1-phosphatidyl-1D-myo-inositol (1-16:1, 2-18:1)  (endoplasmic reticulum membrane)
   Genes: SAC1 [A0A3F2Y2Q0_DEKBR]

68. PI 3-P phosphatase (1-18:0, 2-18:1), ER membrane, EC 3.1.3.-
   H2O + 1-phosphatidyl-1D-myo-inositol 3-phosphate (1-18:0, 2-18:1) → phosphate + 1-phosphatidyl-1D-myo-inositol (1-18:0, 2-18:1)  (endoplasmic reticulum membrane)
   Genes: SAC1 [A0A3F2Y2Q0_DEKBR]

69. PI 3-P phosphatase (1-18:1, 2-18:1), ER membrane, EC 3.1.3.-
   H2O + 1-phosphatidyl-1D-myo-inositol 3-phosphate (1-18:1, 2-18:1) → phosphate + 1-phosphatidyl-1D-myo-inositol (1-18:1, 2-18:1)  (endoplasmic reticulum membrane)
   Genes: SAC1 [A0A3F2Y2Q0_DEKBR]

70. PI 3-P phosphatase (1-16:0, 2-16:1), Golgi membrane, EC 3.1.3.-
   H2O + 1-phosphatidyl-1D-myo-inositol 3-phosphate (1-16:0, 2-16:1) → phosphate + 1-phosphatidyl-1D-myo-inositol (1-16:0, 2-16:1)  (Golgi membrane)
   Genes: SAC1 [A0A3F2Y2Q0_DEKBR]

71. phosphatidylinositol 4-kinase (1-16:0, 2-16:1), Golgi membrane, EC 2.7.1.67
   1-phosphatidyl-1D-myo-inositol (1-16:0, 2-16:1) + ATP → H+ + ADP + 1-phosphatidyl-1D-myo-inositol 4-phosphate (1-16:0, 2-16:1)  (Golgi membrane)
   Genes: FRQ1 [A0A3F2XX99_DEKBR] and PIK1 [A0A3F2Y894_DEKBR]

72. PI 4-P phosphatase (1-16:0, 2-16:1), Golgi membrane, EC 3.1.3.-
   H2O + 1-phosphatidyl-1D-myo-inositol 4-phosphate (1-16:0, 2-16:1) → phosphate + 1-phosphatidyl-1D-myo-inositol (1-16:0, 2-16:1)  (Golgi membrane)
   Genes: SAC1 [A0A3F2Y2Q0_DEKBR]

73. PI 3-P phosphatase (1-16:1, 2-16:1), Golgi membrane, EC 3.1.3.-
   H2O + 1-phosphatidyl-1D-myo-inositol 3-phosphate (1-16:1, 2-16:1) → phosphate + 1-phosphatidyl-1D-myo-inositol (1-16:1, 2-16:1)  (Golgi membrane)
   Genes: SAC1 [A0A3F2Y2Q0_DEKBR]

74. phosphatidylinositol 4-kinase (1-16:1, 2-16:1), Golgi membrane, EC 2.7.1.67
   ATP + 1-phosphatidyl-1D-myo-inositol (1-16:1, 2-16:1) → H+ + ADP + 1-phosphatidyl-1D-myo-inositol 4-phosphate (1-16:1, 2-16:1)  (Golgi membrane)
   Genes: FRQ1 [A0A3F2XX99_DEKBR] and PIK1 [A0A3F2Y894_DEKBR]

75. PI 4-P phosphatase (1-16:1, 2-16:1), Golgi membrane, EC 3.1.3.-
   H2O + 1-phosphatidyl-1D-myo-inositol 4-phosphate (1-16:1, 2-16:1) → phosphate + 1-phosphatidyl-1D-myo-inositol (1-16:1, 2-16:1)  (Golgi membrane)
   Genes: SAC1 [A0A3F2Y2Q0_DEKBR]

76. PI 3-P phosphatase (1-18:0, 2-16:1), Golgi membrane, EC 3.1.3.-
   H2O + 1-phosphatidyl-1D-myo-inositol 3-phosphate (1-18:0, 2-16:1) → phosphate + 1-phosphatidyl-1D-myo-inositol (1-18:0, 2-16:1)  (Golgi membrane)
   Genes: SAC1 [A0A3F2Y2Q0_DEKBR]

77. phosphatidylinositol 4-kinase (1-18:0, 2-16:1), Golgi membrane, EC 2.7.1.67
   ATP + 1-phosphatidyl-1D-myo-inositol (1-18:0, 2-16:1) → H+ + ADP + 1-phosphatidyl-1D-myo-inositol 4-phosphate (1-18:0, 2-16:1)  (Golgi membrane)
   Genes: FRQ1 [A0A3F2XX99_DEKBR] and PIK1 [A0A3F2Y894_DEKBR]

78. PI 4-P phosphatase (1-18:0, 2-16:1), Golgi membrane, EC 3.1.3.-
   H2O + 1-phosphatidyl-1D-myo-inositol 4-phosphate (1-18:0, 2-16:1) → phosphate + 1-phosphatidyl-1D-myo-inositol (1-18:0, 2-16:1)  (Golgi membrane)
   Genes: SAC1 [A0A3F2Y2Q0_DEKBR]

79. PI 3-P phosphatase (1-18:1, 2-16:1), Golgi membrane, EC 3.1.3.-
   H2O + 1-phosphatidyl-1D-myo-inositol 3-phosphate (1-18:1, 2-16:1) → phosphate + 1-phosphatidyl-1D-myo-inositol (1-18:1, 2-16:1)  (Golgi membrane)
   Genes: SAC1 [A0A3F2Y2Q0_DEKBR]

80. phosphatidylinositol 4-kinase (1-18:1, 2-16:1), Golgi membrane, EC 2.7.1.67
   ATP + 1-phosphatidyl-1D-myo-inositol (1-18:1, 2-16:1) → H+ + ADP + 1-phosphatidyl-1D-myo-inositol 4-phosphate (1-18:1, 2-16:1)  (Golgi membrane)
   Genes: FRQ1 [A0A3F2XX99_DEKBR] and PIK1 [A0A3F2Y894_DEKBR]

81. PI 4-P phosphatase (1-18:1, 2-16:1), Golgi membrane, EC 3.1.3.-
   H2O + 1-phosphatidyl-1D-myo-inositol 4-phosphate (1-18:1, 2-16:1) → phosphate + 1-phosphatidyl-1D-myo-inositol (1-18:1, 2-16:1)  (Golgi membrane)
   Genes: SAC1 [A0A3F2Y2Q0_DEKBR]

82. PI 3-P phosphatase (1-16:0, 2-18:1), Golgi membrane, EC 3.1.3.-
   H2O + 1-phosphatidyl-1D-myo-inositol 3-phosphate (1-16:0, 2-18:1) → phosphate + 1-phosphatidyl-1D-myo-inositol (1-16:0, 2-18:1)  (Golgi membrane)
   Genes: SAC1 [A0A3F2Y2Q0_DEKBR]

83. phosphatidylinositol 4-kinase (1-16:0, 2-18:1), Golgi membrane, EC 2.7.1.67
   ATP + 1-phosphatidyl-1D-myo-inositol (1-16:0, 2-18:1) → H+ + ADP + 1-phosphatidyl-1D-myo-inositol 4-phosphate (1-16:0, 2-18:1)  (Golgi membrane)
   Genes: FRQ1 [A0A3F2XX99_DEKBR] and PIK1 [A0A3F2Y894_DEKBR]

84. PI 4-P phosphatase (1-16:0, 2-18:1), Golgi membrane, EC 3.1.3.-
   H2O + 1-phosphatidyl-1D-myo-inositol 4-phosphate (1-16:0, 2-18:1) → phosphate + 1-phosphatidyl-1D-myo-inositol (1-16:0, 2-18:1)  (Golgi membrane)
   Genes: SAC1 [A0A3F2Y2Q0_DEKBR]

85. PI 3-P phosphatase (1-16:1, 2-18:1), Golgi membrane, EC 3.1.3.-
   H2O + 1-phosphatidyl-1D-myo-inositol 3-phosphate (1-16:1, 2-18:1) → phosphate + 1-phosphatidyl-1D-myo-inositol (1-16:1, 2-18:1)  (Golgi membrane)
   Genes: SAC1 [A0A3F2Y2Q0_DEKBR]

86. phosphatidylinositol 4-kinase (1-16:1, 2-18:1), Golgi membrane, EC 2.7.1.67
   ATP + 1-phosphatidyl-1D-myo-inositol (1-16:1, 2-18:1) → H+ + ADP + 1-phosphatidyl-1D-myo-inositol 4-phosphate (1-16:1, 2-18:1)  (Golgi membrane)
   Genes: FRQ1 [A0A3F2XX99_DEKBR] and PIK1 [A0A3F2Y894_DEKBR]

87. PI 4-P phosphatase (1-16:1, 2-18:1), Golgi membrane, EC 3.1.3.-
   H2O + 1-phosphatidyl-1D-myo-inositol 4-phosphate (1-16:1, 2-18:1) → phosphate + 1-phosphatidyl-1D-myo-inositol (1-16:1, 2-18:1)  (Golgi membrane)
   Genes: SAC1 [A0A3F2Y2Q0_DEKBR]

88. PI 3-P phosphatase (1-18:0, 2-18:1), Golgi membrane, EC 3.1.3.-
   H2O + 1-phosphatidyl-1D-myo-inositol 3-phosphate (1-18:0, 2-18:1) → phosphate + 1-phosphatidyl-1D-myo-inositol (1-18:0, 2-18:1)  (Golgi membrane)
   Genes: SAC1 [A0A3F2Y2Q0_DEKBR]

89. phosphatidylinositol 4-kinase (1-18:0, 2-18:1), Golgi membrane, EC 2.7.1.67
   ATP + 1-phosphatidyl-1D-myo-inositol (1-18:0, 2-18:1) → H+ + ADP + 1-phosphatidyl-1D-myo-inositol 4-phosphate (1-18:0, 2-18:1)  (Golgi membrane)
   Genes: FRQ1 [A0A3F2XX99_DEKBR] and PIK1 [A0A3F2Y894_DEKBR]

90. PI 4-P phosphatase (1-18:0, 2-18:1), Golgi membrane, EC 3.1.3.-
   H2O + 1-phosphatidyl-1D-myo-inositol 4-phosphate (1-18:0, 2-18:1) → phosphate + 1-phosphatidyl-1D-myo-inositol (1-18:0, 2-18:1)  (Golgi membrane)
   Genes: SAC1 [A0A3F2Y2Q0_DEKBR]

91. PI 3-P phosphatase (1-18:1, 2-18:1), Golgi membrane, EC 3.1.3.-
   H2O + 1-phosphatidyl-1D-myo-inositol 3-phosphate (1-18:1, 2-18:1) → phosphate + 1-phosphatidyl-1D-myo-inositol (1-18:1, 2-18:1)  (Golgi membrane)
   Genes: SAC1 [A0A3F2Y2Q0_DEKBR]

92. phosphatidylinositol 4-kinase (1-18:1, 2-18:1), Golgi membrane, EC 2.7.1.67
   ATP + 1-phosphatidyl-1D-myo-inositol (1-18:1, 2-18:1) → H+ + ADP + 1-phosphatidyl-1D-myo-inositol 4-phosphate (1-18:1, 2-18:1)  (Golgi membrane)
   Genes: FRQ1 [A0A3F2XX99_DEKBR] and PIK1 [A0A3F2Y894_DEKBR]

93. PI 4-P phosphatase (1-18:1, 2-18:1), Golgi membrane, EC 3.1.3.-
   H2O + 1-phosphatidyl-1D-myo-inositol 4-phosphate (1-18:1, 2-18:1) → phosphate + 1-phosphatidyl-1D-myo-inositol (1-18:1, 2-18:1)  (Golgi membrane)
   Genes: SAC1 [A0A3F2Y2Q0_DEKBR]

94. PI 4-P phosphatase (1-16:0, 2-16:1), ER membrane, EC 3.1.3.-
   H2O + 1-phosphatidyl-1D-myo-inositol 4-phosphate (1-16:0, 2-16:1) → phosphate + 1-phosphatidyl-1D-myo-inositol (1-16:0, 2-16:1)  (endoplasmic reticulum membrane)
   Genes: SAC1 [A0A3F2Y2Q0_DEKBR]

95. PI 4-P phosphatase (1-16:1, 2-16:1), ER membrane, EC 3.1.3.-
   H2O + 1-phosphatidyl-1D-myo-inositol 4-phosphate (1-16:1, 2-16:1) → phosphate + 1-phosphatidyl-1D-myo-inositol (1-16:1, 2-16:1)  (endoplasmic reticulum membrane)
   Genes: SAC1 [A0A3F2Y2Q0_DEKBR]

96. PI 4-P phosphatase (1-18:0, 2-16:1), ER membrane, EC 3.1.3.-
   H2O + 1-phosphatidyl-1D-myo-inositol 4-phosphate (1-18:0, 2-16:1) → phosphate + 1-phosphatidyl-1D-myo-inositol (1-18:0, 2-16:1)  (endoplasmic reticulum membrane)
   Genes: SAC1 [A0A3F2Y2Q0_DEKBR]

97. PI 4-P phosphatase (1-18:1, 2-16:1), ER membrane, EC 3.1.3.-
   H2O + 1-phosphatidyl-1D-myo-inositol 4-phosphate (1-18:1, 2-16:1) → phosphate + 1-phosphatidyl-1D-myo-inositol (1-18:1, 2-16:1)  (endoplasmic reticulum membrane)
   Genes: SAC1 [A0A3F2Y2Q0_DEKBR]

98. PI 4-P phosphatase (1-16:0, 2-18:1), ER membrane, EC 3.1.3.-
   H2O + 1-phosphatidyl-1D-myo-inositol 4-phosphate (1-16:0, 2-18:1) → phosphate + 1-phosphatidyl-1D-myo-inositol (1-16:0, 2-18:1)  (endoplasmic reticulum membrane)
   Genes: SAC1 [A0A3F2Y2Q0_DEKBR]

99. PI 4-P phosphatase (1-16:1, 2-18:1), ER membrane, EC 3.1.3.-
   H2O + 1-phosphatidyl-1D-myo-inositol 4-phosphate (1-16:1, 2-18:1) → phosphate + 1-phosphatidyl-1D-myo-inositol (1-16:1, 2-18:1)  (endoplasmic reticulum membrane)
   Genes: SAC1 [A0A3F2Y2Q0_DEKBR]

100. PI 4-P phosphatase (1-18:0, 2-18:1), ER membrane, EC 3.1.3.-
   H2O + 1-phosphatidyl-1D-myo-inositol 4-phosphate (1-18:0, 2-18:1) → phosphate + 1-phosphatidyl-1D-myo-inositol (1-18:0, 2-18:1)  (endoplasmic reticulum membrane)
   Genes: SAC1 [A0A3F2Y2Q0_DEKBR]

101. PI 4-P phosphatase (1-18:1, 2-18:1), ER membrane, EC 3.1.3.-
   H2O + 1-phosphatidyl-1D-myo-inositol 4-phosphate (1-18:1, 2-18:1) → phosphate + 1-phosphatidyl-1D-myo-inositol (1-18:1, 2-18:1)  (endoplasmic reticulum membrane)
   Genes: SAC1 [A0A3F2Y2Q0_DEKBR]

102. PI 3,5-P2 phosphatase (1-16:0, 2-16:1), cell envelope, EC 3.1.3.-, 3.1.3.36
   H2O + 1-phosphatidyl-1D-myo-inositol 3,5-bisphosphate (1-16:0, 2-16:1) → 1-phosphatidyl-1D-myo-inositol 3-phosphate (1-16:0, 2-16:1) + phosphate  (cell envelope)
   Genes: INP52 [A0A3F2XY60_DEKBR] or INP53 [YOR109W]

Subsystem: Phosphatidylinositol signaling system